Organism: Lawsonibacter hominis. Proteins placed by automatic annotation (unreviewed entries).

Other members. Genes: efp (H8S57_05660, A0A8J6JDG1)

Pathway: polypeptide chain elongation (protein biosynthesis) in Lawsonibacter hominis.
